EMBL GEMs Caldimicrobium thiodismutans TF1, a genome-scale metabolic model of Caldimicrobium thiodismutans TF1: subsystems with one or two reactions
The model file names no subsystems; reactions are grouped by the subsystem or pathway that their identifiers have in BiGG, VMH, KEGG or MetaCyc, so a group may be only a fragment of its pathway.

Lipids
- Acetyl-CoA + Decanoyl CoA <=> 3-Oxododecanoyl-CoA + CoA in the cytosol. Acetyl CoA C acyltransferase  decanoyl CoA (EC 2.3.1.16), no gene assigned.
- NAD+ + Decanoyl CoA <=> Trans-Dec-2-enoyl-CoA + H+ + NADH in the cytosol. Acyl CoA dehydrogenase  decanoyl CoA (EC 1.1.1, 1.3.99.3), encoded by THC_RS02190 [WP_068512726_1].

Aminosugars metabolism
- N-Acetyl-D-glucosamine 6-phosphate <=> N-Acetyl-D-glucosamine 1-phosphate in the cytosol. Phosphoacetylglucosamine mutase (EC 5.4.2.3), no gene assigned.

Fatty Acid Degradation
- Crotonoyl-CoA + H+ + NADH => Butanoyl-CoA + NAD+ in the cytosol. Acyl-CoA dehydrogenase (butanoyl-CoA) (EC 1.3.99.2), encoded by THC_RS02190 [WP_068512726_1].
- H+ + Trans-Hex-2-enoyl-CoA + NADH => Hexanoyl-CoA (n-C6:0CoA) + NAD+ in the cytosol. Acyl-CoA dehydrogenase (hexanoyl-CoA) (EC 1.3.1.44), encoded by THC_RS02190 [WP_068512726_1].

Nucleotides and nucleic acids
- ATP + Deoxycytidine => ADP + DCMP + H+ in the cytosol. Deoxycytidine kinase (EC 2.7.1.145, 2.7.1.213, 2.7.1.74), no gene assigned.
- ATP + 2-(Formamido)-N1-(5-phospho-D-ribosyl)acetamidine => ADP + 5-amino-1-(5-phospho-D-ribosyl)imidazole + H+ + Phosphate in the cytosol. Phosphoribosylaminoimidazole synthetase (EC 6.3.3.1), encoded by purM [WP_068511690_1].

Nucleotides
- DAMP + DATP <=> 2 DADP in the cytosol. Adenylate kinase (d form), encoded by THC_RS08485 [WP_068516131_1].
- ATP + H+ + Sulfate => Adenosine 5'-phosphosulfate + Diphosphate in the cytosol. Sulfate adenylyltransferase (EC 2.7.7.4), encoded by sat [WP_068515046_1].

Thiamine metabolism
- 5-amino-1-(5-phospho-D-ribosyl)imidazole + 2 H+ => 4-Amino-5-hydroxymethyl-2-methylpyrimidine + Glycolaldehyde + Phosphate in the cytosol. 4 amino 5 hydroxymethyl 2 methylpyrimidine synthetase, encoded by WP_068514765.1.

Coenzymes and prosthetic groups
- 5-amino-1-(5-phospho-D-ribosyl)imidazole + H2O => 4-Amino-5-hydroxymethyl-2-methylpyrimidine + Glycolaldehyde + 0.5 O2 + Phosphate in the cytosol. 4 amino 5 hydroxymethyl 2 methylpyrimidine synthetase, encoded by WP_068514765.1.

IMP Biosynthesis
- 5-amino-1-(5-phospho-D-ribosyl)imidazole + CO2 <=> 5-amino-1-(5-phospho-D-ribosyl)imidazole-4-carboxylate + H+ in the cytosol. Phosphoribosylaminoimidazole carboxylase (EC 4.1.1.21), encoded by purE [WP_068511674_1] and THC_RS00315 [WP_068511677_1].

Tryptophan metabolism
- H2O + NAD+ + Indole 3 acetaldehyde => 2 H+ + NADH + Indole 3 acetate in the cytosol. Aldehyde dehydrogenase (indole-3-acetaldehyde, NAD) (EC 1.2.1.3), no gene assigned.
- 2-Oxoglutarate + L-Tryptophan <=> L-Glutamate + Indolepyruvate in the cytosol. Tryptophan transaminase (EC 2.6.1.27), encoded by THC_RS08880 [WP_068516359_1].

Ubiquinone Biosynthesis
- 2-Demethylmenaquinone 8 + S-Adenosyl-L-methionine + H+ => S-Adenosyl-L-homocysteine + Menaquinol 8 in the cytosol. S-adenosylmethione:2-demthylmenaquinone methyltransferase (menaquinone 8), encoded by THC_RS01185 [WP_068512164_1].

ATP-driven transport
- ATP [cytosol] + H2O [cytosol] + L-Arginine [extracellular space] => ADP [cytosol] + L-Arginine [cytosol] + H+ [cytosol] + Phosphate [cytosol]. L-arginine transport via ABC system (EC 3.6.3.21), no gene assigned.

ARG transport
- Ornithine [cytosol] + L-Arginine [extracellular space] <=> L-Arginine [cytosol] + Ornithine [extracellular space]. Arginine/ornithine antiporter, no gene assigned.

Secondary transporters
- H+ [extracellular space] + Chorismate [extracellular space] <=> Chorismate [cytosol] + H+ [cytosol]. Chorismate transport inout via proton symport, no gene assigned.

Purine metabolism
- ATP + Deoxyadenosine => ADP + DAMP + H+ in the cytosol. Deoxyadenosine kinase (EC 2.7.1.76), no gene assigned.
- ATP + IDP => ADP + ITP in the cytosol. Nucleoside diphosphate kinase  ATPIDP (EC 2.7.4.6), no gene assigned.

Pyrimidine metabolism
- DCMP + H+ + H2O <=> DUMP + Ammonium in the cytosol. DCMP deaminase (EC 3.5.4.12), encoded by THC_RS00015 [WP_068511511_1].

Folate biosynthesis
- Dihydroneopterin => Glycolaldehyde + 2 Amino 4 hydroxy 6 hydroxymethyl 7 8 dihydropteridine in the cytosol. Dihydroneopterin aldolase, encoded by folK [WP_082706294_1].
- 4-Aminobenzoate + 2 Amino 4 hydroxy 6 hydroxymethyl 7 8 dihydropteridine => Dihydropteroate + H2O in the cytosol. Dihydropteroate synthase, encoded by folK [WP_082706294_1].

UTP/CTP de novo Synthesis
- (S)-Dihydroorotate + Menaquinone 6 <=> Orotate + Menaquinol 6 in the cytosol. DHORD3 (EC 1.3.3.1), no gene assigned.

Fatty Acid Metabolism
- ATP + 8 CoA + 6 FAD + 7 H2O + Hexadecenoate (n-C16:1) + 7 NAD+ => 8 Acetyl-CoA + AMP + 6 FADH2 + 7 H+ + 7 NADH + Diphosphate in the cytosol. FAO11, no gene assigned.
- ATP + 9 CoA + 8 FAD + 8 H2O + 8 NAD+ + Octadecanoate (n-C18:0) => 9 Acetyl-CoA + AMP + 8 FADH2 + 8 H+ + 8 NADH + Diphosphate in the cytosol. Fatty acid oxidation (octadecanoate), no gene assigned.

Galactose metabolism
- Alpha-D-Galactose 1-phosphate + H+ + UTP <=> Diphosphate + UDPgalactose in the cytosol. Galactose 1 phosphate uridylyltransferase (EC 2.7.7.64), no gene assigned.

Membrane Metabolism
- 5 L Glutamyl L alanine => L-Alanine + 5-Oxoproline in the cytosol. GGLUCT2, no gene assigned.

Glutamate metabolism
- ATP + L-Glutamate + Ammonium => ADP + L-Glutamine + H+ + Phosphate in the cytosol. Glutamine synthetase (EC 6.3.1.2), encoded by THC_RS06790 [WP_068515202_1].
- 2-Oxoglutarate + L-Glutamine + H+ + NADPH => 2 L-Glutamate + NADP+ in the cytosol. Glutamate synthase (NADPH) (EC 1.4.1.13), encoded by THC_RS00505 [WP_068511789_1] and WP_068516333.1.

Glucan Metabolism
- 5 H2O + Beta-1,3/1,4-glucan (Barley, n=6, Glc beta1->3,4 Glc) => 6 D-Glucose in the cytosol. Glucan hydrolysis by beta-1,4- and beta-1,3 glucosidase, no gene assigned.

Putative Transporters
- 4-Aminobutanoate [cytosol] + L-Glutamate [extracellular space] <=> L-Glutamate [cytosol] + 4-Aminobutanoate [extracellular space]. 4-aminobutyrate/glutamate antiport, no gene assigned.

Glycerolipid metabolism
- D-Glyceraldehyde + H2O + NAD+ => (R)-Glycerate + 2 H+ + NADH in the cytosol. D-Glyceraldehyde dehydrogenase (EC 1.2.1.3), no gene assigned.

Glyoxylate Metabolism
- ATP + (R)-Glycerate => 3-Phospho-D-glycerate + ADP + H+ in the cytosol. Glycerate kinase (EC 2.7.1.31), no gene assigned.
- Glyoxylate + H+ + NADH => Glycolate + NAD+ in the cytosol. Glycolate dehydrogenase (NAD) (EC 1.1.1.79), encoded by THC_RS04230 [WP_068513796_1].

Glyoxylate and dicarboxylate metabolism
- Glycolate + O2 => Glyoxylate + Hydrogen peroxide in the cytosol. Glycolate oxidase (EC 1.1.3.15), no gene assigned.
- Glyoxylate + L-Serine <=> Glycine + Hydroxypyruvate in the cytosol. Serine-glyoxilate aminotransferase (EC 2.6.1.45), no gene assigned.

Methylglyoxal Metabolism
- H2O + (R)-S-Lactoylglutathione => Reduced glutathione + H+ + D-Lactate in the cytosol. Hydroxyacylglutathione hydrolase (EC 3.1.2.6), encoded by THC_RS07090 [WP_068515331_1].
- Dihydroxyacetone phosphate => Methylglyoxal + Phosphate in the cytosol. Methylglyoxal synthase (EC 4.2.3.3), spontaneous (no gene).

Calvin cycle/Pentose phosphate pathway
- (R)-S-Lactoylglutathione <=> Reduced glutathione + Methylglyoxal in the cytosol. Glyoxalase I; Ni-dependent (EC 4.4.1.5), no gene assigned.

Other Amino Acid Metabolism
- L-Alanine + Reduced glutathione => Cys-Gly + 5 L Glutamyl L alanine in the cytosol. G glutamyltransferase (EC 2.3.2.2), no gene assigned.

Nitrite metabolism
- 2 H+ + NADH + Hydroxylamine => H2O + NAD+ + Ammonium in the cytosol. Hydroxylamine reductase (EC 1.7.99.1), encoded by hcp [WP_068512755_1].
- Nitrate + Reduced thioredoxin => H2O + Nitrite + Oxidized thioredoxin in the cytosol. NTRARz, encoded by prxU [WP_068513468_1].

Butanoate metabolism
- CO2 + H2O <=> H+ + Bicarbonate in the cytosol. HCO3 equilibration reaction (EC 4.2.1.1), spontaneous (no gene).

Carbohydrates and related molecules
- ATP + 2-Inosose => ADP + Dihydroxyacetone phosphate + 2 H+ + Malonate semialdehyde in the cytosol. Inositol catabolic reactions  lumped, no gene assigned.
- 2-Methylcitrate <=> Methylisocitrate in the cytosol. Methyl cis aconitase, no gene assigned.

Channel-type facilitator
- Potassium [cytosol] + H+ [extracellular space] => H+ [cytosol] + Potassium [extracellular space]. Potassium transport out via proton antiport, encoded by THC_RS04520 [WP_068513958_1] or THC_RS04530 [WP_068513964_1].

Respiratory chain
- D-Lactate + Menaquinone 6 => Pyruvate + Menaquinol 6 in the cytosol. LDH D1, no gene assigned.

Fructose and mannose metabolism
- GTP + H+ + D-Mannose 1-phosphate => GDP-D-mannose + Diphosphate in the cytosol. Mannose 1 phosphate guanylyltransferase (EC 2.7.7.13), encoded by THC_RS06345 [WP_068514957_1].

Photosynthesis
- H+ + NADPH + 0.5 O2 => H2O + NADP+ in the cytosol. Mehler reaction (EC 1.6.3.2), encoded by THC_RS05620 [WP_068514554_1].

Inositol phosphate metabolism
- D-Glucose 6-phosphate => 1D-myo-Inositol 1-phosphate in the cytosol. Myo Inositol 1 phosphate synthase (EC 5.5.1.4), encoded by THC_RS04945 [WP_068514189_1].

Inositol Metabolism
- CoA + Malonate semialdehyde + NAD+ => Acetyl-CoA + CO2 + NADH in the cytosol. Methylmalonate-semialdehyde dehydrogenase (malonic semialdehyde) (EC 1.2.1.27), no gene assigned.

Biomass and maintenance functions
- ATP + H2O => ADP + H+ + Phosphate in the cytosol. Nucleoside-triphosphatase (ATP) (EC 3.6.4.9), encoded by dnaK [WP_068512351_1] or ftsH [WP_068512709_1].
- ATP + H2O => ADP + H+ + Phosphate in the cytosol. ATP maintenance requirement (EC 3.6.1.15, 3.6.1.3, 3.6.1.5), spontaneous (no gene).

Nitrate Reduction Pathway
- 5 H+ + Nitrite + 2 Ferredoxin (reduced form 4:2) => H2O + 2 Ferredoxin (oxidized form 4:2) + Hydroxylamine in the cytosol. Nitrite Reductase (hydroxylamine forming), no gene assigned.

Glutathione metabolism
- ATP + 2 H2O + 5-Oxoproline => ADP + L-Glutamate + H+ + Phosphate in the cytosol. 5-Oxoproline amidohydrolase (ATP-hydrolysing) (ir) (EC 3.5.2.9), encoded by THC_RS01600 [WP_068512389_1].

TCA cycle
- ATP + Bicarbonate + Pyruvate => ADP + H+ + Oxaloacetate + Phosphate in the cytosol. Pyruvate carboxylase (EC 6.4.1.1), encoded by THC_RS01190 [WP_068512167_1] or THC_RS01195 [WP_068512170_1].

Anaplerotic Reactions
- H2O + Diphosphate => H+ + 2 Phosphate in the cytosol. Inorganic diphosphatase (EC 3.6.1.1), encoded by THC_RS01520 [WP_068512341_1] or mazG [WP_068513016_1] or surE [WP_068514811_1] or THC_RS08240 [WP_068515991_1].
- H2O + Inorganic triphosphate => H+ + Phosphate + Diphosphate in the cytosol. Inorganic triphosphatase (EC 3.6.1.25), encoded by surE [WP_068514811_1] or THC_RS08240 [WP_068515991_1].

Pentose and glucuronate interconversions
- H+ [extracellular space] + Ribitol [extracellular space] => H+ [cytosol] + Ribitol [cytosol]. Ribitol transport in via proton symporter, no gene assigned.
- NAD+ + Ribitol <=> H+ + NADH + D-Ribulose in the cytosol. Ribitol dehydrogenase (EC 1.1.1.56), no gene assigned.

Alanine, aspartate and glutamate metabolism
- Pyruvate + L-Serine <=> L-Alanine + Hydroxypyruvate in the cytosol. Serine-pyruvate aminotransferase (EC 2.6.1.51), encoded by THC_RS08115 [WP_068515932_1].

Oxidoreduction of electron transfer metabolites
- H+ + NADPH + Succinyl-CoA <=> CoA + NADP+ + Succinic semialdehyde in the cytosol. Succinyl-coA reductase (NADPH) (EC 1.2.1.76), no gene assigned.

FUM transport
- Succinate [cytosol] + Fumarate [extracellular space] <=> Fumarate [cytosol] + Succinate [extracellular space]. Succinate:fumarate antiporter, no gene assigned.

Cofactor and Prosthetic Group Metabolism
- Hydrogen peroxide + Reduced thioredoxin => 2 H2O + Oxidized thioredoxin in the cytosol. Hydrogen peroxide reductase (thioredoxin) (EC 1.11.1.16), encoded by (trxA [WP_068514971_1] and tpx [WP_068514996_1]) or (tpx [WP_068514996_1] and WP_082706268.1).

Glycine, serine, alanine, and threonine metabolism
- L-Allo-threonine => Acetaldehyde + Glycine in the cytosol. L-allo-Threonine Aldolase (EC 4.1.2.5), encoded by glyA [WP_068511513_1].
- L-Threonine => Acetaldehyde + Glycine in the cytosol. Threonine aldolase (EC 4.1.2.5), encoded by glyA [WP_068511513_1].

Aromatic Compounds Degradation, Toluene Pathway
- H+ + NADH + O2 + Toluene => H2O + NAD+ + Benzyl alcohol in the cytosol. Toluene monooxygenase  pWW0 (EC 1.14.13, 1.14.13.), no gene assigned.